A KEGG organism pathway
Organism: Staphylococcus debuckii (Prokaryotes > Bacteria > Bacilli > Staphylococcus)
Projected from a reference pathway through KEGG orthologs, so not all of it need apply to this organism.

Reaction sequence 1:
1) Pyruvate + Thiamin diphosphate => 2-(alpha-Hydroxyethyl)thiamine diphosphate. Pyruvate + Thiamin diphosphate <=> 2-(alpha-Hydroxyethyl)thiamine diphosphate + CO2 (R00014, EC 1.2.4.1). Catalysed by pyruvate dehydrogenase E1 component subunit alpha: pdhA (CNQ82_05320); pyruvate dehydrogenase E1 component subunit beta: CNQ82_05325.
2) 2-(alpha-Hydroxyethyl)thiamine diphosphate + Enzyme N6-(lipoyl)lysine <=> [Dihydrolipoyllysine-residue acetyltransferase] S-acetyldihydrolipoyllysine + Thiamin diphosphate (R03270, EC 1.2.4.1). Catalysed by pyruvate dehydrogenase E1 component subunit alpha: pdhA; pyruvate dehydrogenase E1 component subunit beta: CNQ82_05325.
3) [Dihydrolipoyllysine-residue acetyltransferase] S-acetyldihydrolipoyllysine => Acetyl-CoA + Enzyme N6-(dihydrolipoyl)lysine. Acetyl-CoA + Enzyme N6-(dihydrolipoyl)lysine <=> CoA + [Dihydrolipoyllysine-residue acetyltransferase] S-acetyldihydrolipoyllysine (R02569, EC 2.3.1.12). Catalysed by pyruvate dehydrogenase E2 component (dihydrolipoyllysine-residue acetyltransferase): CNQ82_02170, CNQ82_05330.
  Alternative to steps 1-3: Pyruvate => Acetyl-CoA. Pyruvate + CoA + NAD+ <=> Acetyl-CoA + CO2 + NADH + H+ (R00209, EC 1.2.1.104). Catalysed by pyruvate dehydrogenase E1 component subunit alpha: pdhA; pyruvate dehydrogenase E1 component subunit beta: CNQ82_05325; dihydrolipoyl dehydrogenase: lpdA (CNQ82_02185), lpdA (CNQ82_05335), lpdA (CNQ82_07535); pyruvate dehydrogenase E2 component (dihydrolipoyllysine-residue acetyltransferase): CNQ82_02170, CNQ82_05330.
4) Enzyme N6-(dihydrolipoyl)lysine <=> Enzyme N6-(lipoyl)lysine. Enzyme N6-(dihydrolipoyl)lysine + NAD+ <=> Enzyme N6-(lipoyl)lysine + NADH + H+ (R07618, EC 1.8.1.4). Catalysed by dihydrolipoyl dehydrogenase: lpdA.

Reaction sequence 2:
1) Glycine + Lipoylprotein <=> [Protein]-S8-aminomethyldihydrolipoyllysine + CO2 (R03425, EC 1.4.4.2). Catalysed by glycine cleavage system P protein (glycine dehydrogenase) subunit 1: CNQ82_07630; glycine cleavage system P protein (glycine dehydrogenase) subunit 2: CNQ82_07625.
2) [Protein]-S8-aminomethyldihydrolipoyllysine + Tetrahydrofolate <=> Dihydrolipoylprotein + 5,10-Methylenetetrahydrofolate + Ammonia (R04125, EC 2.1.2.10). Catalysed by glycine cleavage system T protein (aminomethyltransferase): gcvT (CNQ82_07635).
3) Dihydrolipoylprotein <=> Lipoylprotein. Dihydrolipoylprotein + NAD+ <=> Lipoylprotein + NADH + H+ (R03815, EC 1.8.1.4). Catalysed by dihydrolipoyl dehydrogenase: lpdA.
4) From the substrate of step 2: Glycine + Tetrahydrofolate => Ammonia + 5,10-Methylenetetrahydrofolate. Glycine + Tetrahydrofolate + NAD+ <=> 5,10-Methylenetetrahydrofolate + Ammonia + CO2 + NADH + H+ (R01221, EC 1.4.1.27). Catalysed by glycine cleavage system P protein (glycine dehydrogenase) subunit 1: CNQ82_07630; glycine cleavage system P protein (glycine dehydrogenase) subunit 2: CNQ82_07625; dihydrolipoyl dehydrogenase: lpdA; glycine cleavage system T protein (aminomethyltransferase): gcvT; glycine cleavage system H protein: gcvH (CNQ82_03975).

Reaction sequence 3:
1) Octanoyl-[acp] => [Glycine cleavage system H]-N6-octanoyl-L-lysine. Octanoyl-[acp] + Glycine cleavage system H <=> [Glycine cleavage system H]-N6-octanoyl-L-lysine + Acyl-carrier protein (R12428, EC 2.3.1.181). Catalysed by lipoyl(octanoyl) transferase: CNQ82_07615.
2) [Glycine cleavage system H]-N6-octanoyl-L-lysine => Dihydrolipoylprotein. [Glycine cleavage system H]-N6-octanoyl-L-lysine + [Fe-S] cluster scaffold protein carrying a [4Fe-4S]2+ cluster + 2 S-Adenosyl-L-methionine + 2 Reduced [2Fe-2S] ferredoxin + 8 H+ <=> Dihydrolipoylprotein + [Fe-S] cluster scaffold protein + 2 Hydrogen sulfide + 4 Fe2+ + 2 L-Methionine + 2 5'-Deoxyadenosine + 2 Oxidized [2Fe-2S] ferredoxin (R12424, EC 2.8.1.8). Catalysed by lipoyl synthase: lipA (CNQ82_04385).
3) Dihydrolipoylprotein => Enzyme N6-(dihydrolipoyl)lysine. Dihydrolipoylprotein + Lipoyl-carrier protein E2 <=> Glycine cleavage system H + Enzyme N6-(dihydrolipoyl)lysine (R12432, EC 2.3.1.204). Catalysed by lipoyl-[GcvH]:protein N-lipoyltransferase: CNQ82_12755.

Further reactions:
  [Lipoyl-carrier protein E2]-N6-octanoyl-L-lysine => Enzyme N6-(dihydrolipoyl)lysine. [Lipoyl-carrier protein E2]-N6-octanoyl-L-lysine + [Fe-S] cluster scaffold protein carrying a [4Fe-4S]2+ cluster + 2 S-Adenosyl-L-methionine + 2 Reduced [2Fe-2S] ferredoxin + 8 H+ <=> Enzyme N6-(dihydrolipoyl)lysine + [Fe-S] cluster scaffold protein + 2 Hydrogen sulfide + 4 Fe2+ + 2 L-Methionine + 2 5'-Deoxyadenosine + 2 Oxidized [2Fe-2S] ferredoxin (R12423, EC 2.8.1.8). Catalysed by lipoyl synthase: lipA.
  Links Enzyme N6-(dihydrolipoyl)lysine + 2-Methylpropanoyl-CoA and [Dihydrolipoyllysine-residue (2-methylpropanoyl)transferase] S-(2-methylpropanoyl)dihydrolipoyllysine. 2-Methylpropanoyl-CoA + Enzyme N6-(dihydrolipoyl)lysine <=> CoA + [Dihydrolipoyllysine-residue (2-methylpropanoyl)transferase] S-(2-methylpropanoyl)dihydrolipoyllysine (R02662, EC 2.3.1.168). Catalysed by 2-oxoisovalerate dehydrogenase E2 component (dihydrolipoyl transacylase): CNQ82_07520.
  Links Enzyme N6-(dihydrolipoyl)lysine + (S)-2-Methylbutanoyl-CoA and [Dihydrolipoyllysine-residue (2-methylpropanoyl)transferase] S-(2-methylbutanoyl)dihydrolipoyllysine. (S)-2-Methylbutanoyl-CoA + Enzyme N6-(dihydrolipoyl)lysine <=> CoA + [Dihydrolipoyllysine-residue (2-methylpropanoyl)transferase] S-(2-methylbutanoyl)dihydrolipoyllysine (R03174, EC 2.3.1.168). Catalysed by 2-oxoisovalerate dehydrogenase E2 component (dihydrolipoyl transacylase): CNQ82_07520.
  Links Enzyme N6-(dihydrolipoyl)lysine + 3-Methylbutanoyl-CoA and [Dihydrolipoyllysine-residue (2-methylpropanoyl)transferase] S-(3-methylbutanoyl)dihydrolipoyllysine. 3-Methylbutanoyl-CoA + Enzyme N6-(dihydrolipoyl)lysine <=> CoA + [Dihydrolipoyllysine-residue (2-methylpropanoyl)transferase] S-(3-methylbutanoyl)dihydrolipoyllysine (R04097, EC 2.3.1.168). Catalysed by 2-oxoisovalerate dehydrogenase E2 component (dihydrolipoyl transacylase): CNQ82_07520.
  2-Oxoglutarate + Thiamin diphosphate => 3-Carboxy-1-hydroxypropyl-ThPP. 2-Oxoglutarate + Thiamin diphosphate <=> 3-Carboxy-1-hydroxypropyl-ThPP + CO2 (R00621, EC 1.2.4.2). Catalysed by 2-oxoglutarate dehydrogenase E1 component: CNQ82_07120.
  3-Carboxy-1-hydroxypropyl-ThPP + Enzyme N6-(lipoyl)lysine <=> [Dihydrolipoyllysine-residue succinyltransferase] S-succinyldihydrolipoyllysine + Thiamin diphosphate (R03316, EC 1.2.4.2). Catalysed by 2-oxoglutarate dehydrogenase E1 component: CNQ82_07120.
  Links Thiamin diphosphate + 3-Methyl-2-oxobutanoic acid and 2-Methyl-1-hydroxypropyl-ThPP. 3-Methyl-2-oxobutanoic acid + Thiamin diphosphate <=> 2-Methyl-1-hydroxypropyl-ThPP + CO2 (R07599, EC 1.2.4.4). Catalysed by 2-oxoisovalerate dehydrogenase E1 component subunit alpha: CNQ82_07530; 2-oxoisovalerate dehydrogenase E1 component subunit beta: CNQ82_07525.
  Links 2-Methyl-1-hydroxypropyl-ThPP + Enzyme N6-(lipoyl)lysine and Thiamin diphosphate + [Dihydrolipoyllysine-residue (2-methylpropanoyl)transferase] S-(2-methylpropanoyl)dihydrolipoyllysine. 2-Methyl-1-hydroxypropyl-ThPP + Enzyme N6-(lipoyl)lysine <=> [Dihydrolipoyllysine-residue (2-methylpropanoyl)transferase] S-(2-methylpropanoyl)dihydrolipoyllysine + Thiamin diphosphate (R07600, EC 1.2.4.4). Catalysed by 2-oxoisovalerate dehydrogenase E1 component subunit alpha: CNQ82_07530; 2-oxoisovalerate dehydrogenase E1 component subunit beta: CNQ82_07525.
  Links Thiamin diphosphate + 4-Methyl-2-oxopentanoate and 3-Methyl-1-hydroxybutyl-ThPP. 4-Methyl-2-oxopentanoate + Thiamin diphosphate <=> 3-Methyl-1-hydroxybutyl-ThPP + CO2 (R07601, EC 1.2.4.4). Catalysed by 2-oxoisovalerate dehydrogenase E1 component subunit alpha: CNQ82_07530; 2-oxoisovalerate dehydrogenase E1 component subunit beta: CNQ82_07525.
  Links 3-Methyl-1-hydroxybutyl-ThPP + Enzyme N6-(lipoyl)lysine and Thiamin diphosphate + [Dihydrolipoyllysine-residue (2-methylpropanoyl)transferase] S-(3-methylbutanoyl)dihydrolipoyllysine. 3-Methyl-1-hydroxybutyl-ThPP + Enzyme N6-(lipoyl)lysine <=> [Dihydrolipoyllysine-residue (2-methylpropanoyl)transferase] S-(3-methylbutanoyl)dihydrolipoyllysine + Thiamin diphosphate (R07602, EC 1.2.4.4). Catalysed by 2-oxoisovalerate dehydrogenase E1 component subunit alpha: CNQ82_07530; 2-oxoisovalerate dehydrogenase E1 component subunit beta: CNQ82_07525.
  Links Thiamin diphosphate + (S)-3-Methyl-2-oxopentanoic acid and 2-Methyl-1-hydroxybutyl-ThPP. (S)-3-Methyl-2-oxopentanoic acid + Thiamin diphosphate <=> 2-Methyl-1-hydroxybutyl-ThPP + CO2 (R07603, EC 1.2.4.4). Catalysed by 2-oxoisovalerate dehydrogenase E1 component subunit alpha: CNQ82_07530; 2-oxoisovalerate dehydrogenase E1 component subunit beta: CNQ82_07525.
  Links 2-Methyl-1-hydroxybutyl-ThPP + Enzyme N6-(lipoyl)lysine and Thiamin diphosphate + [Dihydrolipoyllysine-residue (2-methylpropanoyl)transferase] S-(2-methylbutanoyl)dihydrolipoyllysine. 2-Methyl-1-hydroxybutyl-ThPP + Enzyme N6-(lipoyl)lysine <=> [Dihydrolipoyllysine-residue (2-methylpropanoyl)transferase] S-(2-methylbutanoyl)dihydrolipoyllysine + Thiamin diphosphate (R07604, EC 1.2.4.4). Catalysed by 2-oxoisovalerate dehydrogenase E1 component subunit alpha: CNQ82_07530; 2-oxoisovalerate dehydrogenase E1 component subunit beta: CNQ82_07525.
  [Dihydrolipoyllysine-residue succinyltransferase] S-glutaryldihydrolipoyllysine => Enzyme N6-(dihydrolipoyl)lysine + Glutaryl-CoA. Glutaryl-CoA + Enzyme N6-(dihydrolipoyl)lysine <=> CoA + [Dihydrolipoyllysine-residue succinyltransferase] S-glutaryldihydrolipoyllysine (R02571, EC 2.3.1.61). Catalysed by 2-oxoglutarate dehydrogenase E2 component (dihydrolipoamide succinyltransferase): sucB (CNQ82_07115).
  [Dihydrolipoyllysine-residue succinyltransferase] S-succinyldihydrolipoyllysine => Succinyl-CoA + Enzyme N6-(dihydrolipoyl)lysine. Succinyl-CoA + Enzyme N6-(dihydrolipoyl)lysine <=> CoA + [Dihydrolipoyllysine-residue succinyltransferase] S-succinyldihydrolipoyllysine (R02570, EC 2.3.1.61). Catalysed by 2-oxoglutarate dehydrogenase E2 component (dihydrolipoamide succinyltransferase): sucB.
  (R)-Lipoate => Lipoyl-AMP. ATP + (R)-Lipoate <=> Diphosphate + Lipoyl-AMP (R07770, EC 6.3.1.20). Catalysed by lipoate---protein ligase: CNQ82_04955.
  Octanoic acid => [Lipoyl-carrier protein E2]-N6-octanoyl-L-lysine. ATP + Octanoic acid + Lipoyl-carrier protein E2 <=> [Lipoyl-carrier protein E2]-N6-octanoyl-L-lysine + AMP + Diphosphate (R12429, EC 6.3.1.20). Catalysed by lipoate---protein ligase: CNQ82_04955.
  (R)-Lipoate => Lipoylprotein. ATP + (R)-Lipoate + Glycine cleavage system H <=> Lipoylprotein + AMP + Diphosphate (R12433, EC 6.3.1.20). Catalysed by lipoate---protein ligase: CNQ82_04955.
  Dihydrolipoate => Dihydrolipoyl-AMP. ATP + Dihydrolipoate <=> Dihydrolipoyl-AMP + Diphosphate (R12434). Catalysed by lipoate---protein ligase: CNQ82_04955.
  (R)-Lipoate => Enzyme N6-(lipoyl)lysine. ATP + (R)-Lipoate + Lipoyl-carrier protein E2 <=> Enzyme N6-(lipoyl)lysine + AMP + Diphosphate (R12449, EC 6.3.1.20). Catalysed by lipoate---protein ligase: CNQ82_04955.

The pathway described above: Lipoic acid metabolism - Staphylococcus debuckii
KEGG pathway sdb00785
Class: Metabolism > Metabolism of cofactors and vitamins

Modules complete in this genome:
  Glycine cleavage system (M00621)
  Pyruvate oxidation, pyruvate => acetyl-CoA (M00307)
  Lipoic acid biosynthesis, animals and bacteria, octanoyl-ACP => dihydrolipoyl-H => dihydrolipoyl-E2 (M00883)
